Biotin biosynthesis in Mycolicibacillus koreensis JCM 19956

Genome GCF_010731835.1 (Actinomycetota); 7 of 8 orthologous groups present.

- UbiE, Ubiquinone/menaquinone biosynthesis C-methylase UbiE/MenG (COG2226): G6N11_RS02300 (WP_069391499.1, 371 aa), G6N11_RS03630 (WP_069391019.1, 260 aa), G6N11_RS04880 (WP_085301868.1, 251 aa), G6N11_RS05810 (WP_085303018.1, 275 aa), G6N11_RS05830 (WP_069392885.1, 204 aa), G6N11_RS09145 (WP_085303323.1, 323 aa), G6N11_RS10760 (WP_069391129.1, 259 aa), G6N11_RS11745 (WP_069392445.1, 258 aa), G6N11_RS12220 (WP_069391892.1, 228 aa), G6N11_RS12680 (WP_085303661.1, 255 aa), G6N11_RS12685 (WP_085303715.1, 308 aa), G6N11_RS13030 (WP_234806691.1, 265 aa), G6N11_RS14415 (WP_085303403.1, 262 aa), G6N11_RS14450 (WP_069390766.1, 221 aa), G6N11_RS15950 (WP_085305340.1, 256 aa), G6N11_RS15955 (WP_069391688.1, 227 aa), G6N11_RS17555 (WP_174254754.1, 261 aa), G6N11_RS20830 (WP_234793935.1, 290 aa)
- CypX, Cytochrome P450 (COG2124; EC 1.14.14.46): G6N11_RS00115 (WP_069393673.1, 437 aa), G6N11_RS00540 (WP_085304745.1, 410 aa), G6N11_RS01640 (WP_069393409.1, 419 aa), G6N11_RS02930 (WP_005086616.1, 462 aa), G6N11_RS03080 (WP_005086587.1, 485 aa), G6N11_RS07020 (WP_085302737.1, 463 aa), G6N11_RS08125 (WP_234793924.1, 438 aa), G6N11_RS09240 (WP_085303342.1, 491 aa), G6N11_RS11085 (WP_197747554.1, 425 aa), G6N11_RS11475 (WP_085302036.1, 416 aa), G6N11_RS11790 (WP_085301940.1, 491 aa), G6N11_RS14935 (WP_234806818.1, 447 aa), G6N11_RS15375 (WP_264033568.1, 461 aa), G6N11_RS17860 (WP_069393211.1, 418 aa), G6N11_RS17865 (WP_069393212.1, 423 aa), G6N11_RS18005 (WP_163797344.1, 398 aa), G6N11_RS18485 (WP_069392955.1, 451 aa), G6N11_RS18495 (WP_069392957.1, 403 aa), G6N11_RS18530 (WP_069393018.1, 413 aa), G6N11_RS18560 (WP_069392969.1, 410 aa), G6N11_RS19340 (WP_085303539.1, 490 aa)
- BioF, 7-keto-8-aminopelargonate synthetase (COG0156; EC 2.3.1.47): G6N11_RS04785 (WP_109561683.1, 381 aa)
- BioA, Adenosylmethionine-8-amino-7-oxononanoate aminotransferase (COG0161; EC 2.6.1.62): G6N11_RS04790 (WP_069392287.1, 436 aa)
- BioD, Dethiobiotin synthetase (COG0132; EC 6.3.3.3): G6N11_RS04780 (WP_085301780.1, 226 aa)
- BioB, Biotin synthase (COG0502; EC 2.8.1.6): G6N11_RS04765 (WP_069392363.1, 341 aa)
- BirA2, Biotin-protein ligase (COG0340; EC 6.3.4.15): G6N11_RS10400 (WP_069391185.1, 270 aa)
Not found in this genome: BioW (COG1424)
